Organism: Halalkalibacter nanhaiisediminis. Proteins placed by automatic annotation (unreviewed entries).

Sub-pathway: pimeloyl-CoA from pimelate
Step 1 of 1: 6-carboxyhexanoate--CoA ligase (EC 6.2.1.14). Genes: bioW (IQ10_01325, A0A562QMM7)
  heptanedioate + ATP + CoA = 6-carboxyhexanoyl-CoA + AMP + diphosphate [RHEA:14781]

Pathway: pimeloyl-CoA biosynthesis (metabolic intermediate metabolism) in Halalkalibacter nanhaiisediminis.
